A KEGG organism pathway
Organism: Pseudorca crassidens (false killer whale)
Projected from a reference pathway through KEGG orthologs, so not all of it need apply to this organism.
Only part of this genome's gene assignments is listed here.

[Reactions]
Sphinganine => Dihydroceramide. Acyl-CoA + Sphinganine <=> CoA + Dihydroceramide (R06517, EC 2.3.1.297, 2.3.1.298). Catalysed by very-long-chain ceramide synthase / ultra-long-chain ceramide synthase: CERS3 (137233147).
Glucosylceramide => Lactosylceramide. Glucosylceramide + UDP-alpha-D-galactose <=> Lactosylceramide + UDP (R03354, EC 2.4.1.274). Catalysed by beta-1,4-galactosyltransferase 6: B4GALT6 (137203373); beta-1,4-galactosyltransferase 5: B4GALT5 (137207980), LOC137226359 (137226359).
Sphingosine => Sphingosine 1-phosphate. Sphingosine + ATP <=> Sphingosine 1-phosphate + ADP (R01926, EC 2.7.1.91). Catalysed by sphingosine kinase: SPHK1 (137212366), SPHK2 (137215524).
Dihydroceramide => Sphinganine. Dihydroceramide + H2O <=> Fatty acid + Sphinganine (R06518, EC 3.5.1.23). Catalysed by dihydroceramidase: ACER3 (137230645).
Sphinganine => Sphinganine 1-phosphate. ATP + Sphinganine <=> ADP + Sphinganine 1-phosphate (R02976, EC 2.7.1.91). Catalysed by sphingosine kinase: SPHK1, SPHK2.
Sphinganine 1-phosphate => Sphinganine. Sphinganine 1-phosphate + H2O <=> Sphinganine + Orthophosphate (R06520, EC 3.1.3.4). Catalysed by phospholipid phosphatase: PLPP3 (137218780), PLPP1 (137221299), PLPP2 (137222802).
N-Acylsphingosine => Ceramide 1-phosphate. ATP + N-Acylsphingosine <=> ADP + Ceramide 1-phosphate (R01495, EC 2.7.1.138). Catalysed by ceramide kinase: CERK (137202611).
Ceramide 1-phosphate => N-Acylsphingosine. Ceramide 1-phosphate + H2O <=> N-Acylsphingosine + Orthophosphate (R06522, EC 3.1.3.4). Catalysed by phospholipid phosphatase: PLPP3, PLPP1, PLPP2.
Galactosylceramide => N-Acylsphingosine. Galactosylceramide + H2O <=> D-Galactose + N-Acylsphingosine (R03617, EC 3.2.1.46). Catalysed by galactosylceramidase: GALC (137219699).
Sphingomyelin => N-Acylsphingosine. Sphingomyelin + H2O <=> N-Acylsphingosine + Choline phosphate (R02541, EC 3.1.4.12). Catalysed by sphingomyelin phosphodiesterase: SMPD1 (137230524).
N-Acylsphingosine <=> Sphingomyelin. N-Acylsphingosine + Phosphatidylcholine <=> Sphingomyelin + 1,2-Diacyl-sn-glycerol (R08969, EC 2.7.8.27). Catalysed by sphingomyelin synthase / ceramide phosphoethanolamine synthase / phosphatidylethanolamine phospholipase C: SGMS1 (137209040), SGMS2 (137223511).
N-Acylsphingosine => Ceramide phosphoethanolamine. Phosphatidylethanolamine + N-Acylsphingosine <=> Ceramide phosphoethanolamine + 1,2-Diacyl-sn-glycerol (R13541, EC 2.7.8.48). Catalysed by sphingomyelin synthase / ceramide phosphoethanolamine synthase / phosphatidylethanolamine phospholipase C: SGMS1, SGMS2; ceramide phosphoethanolamine synthase / phosphatidylethanolamine phospholipase C: SAMD8 (137209169).
Digalactosylceramide => Galactosylceramide. Digalactosylceramide + H2O <=> Galactosylceramide + D-Galactose (R04019, EC 3.2.1.22). Catalysed by alpha-galactosidase: GLA (137217041).
Galactosylceramide => Sulfatide. 3'-Phosphoadenylyl sulfate + Galactosylceramide <=> Adenosine 3',5'-bisphosphate + Sulfatide (R04017, EC 2.8.2.11). Catalysed by galactosylceramide sulfotransferase: GAL3ST1 (137203657).
Sulfatide => Galactosylceramide. Sulfatide + H2O <=> Galactosylceramide + Sulfate (R04856, EC 3.1.6.8). Catalysed by arylsulfatase A: ARSA (137202657).
Digalactosylceramide => Digalactosylceramide sulfate. 3'-Phosphoadenylyl sulfate + Digalactosylceramide <=> Adenosine 3',5'-bisphosphate + Digalactosylceramide sulfate (R05105, EC 2.8.2.11). Catalysed by galactosylceramide sulfotransferase: GAL3ST1.
Sphingosine => N-Acylsphingosine. Acyl-CoA + Sphingosine <=> CoA + N-Acylsphingosine (R01496, EC 2.3.1.297, 2.3.1.298). Catalysed by very-long-chain ceramide synthase / ultra-long-chain ceramide synthase: CERS3.
Psychosine => Sphingosine. Psychosine + H2O <=> D-Galactose + Sphingosine (R13179, EC 3.2.1.46). Catalysed by galactosylceramidase: GALC.
Glucosylceramide => N-Acylsphingosine. Glucosylceramide + H2O <=> D-Glucose + N-Acylsphingosine (R01498, EC 3.2.1.45). Catalysed by non-lysosomal glucosylceramidase: GBA2 (137227706).
Lactosylceramide => Lactosylceramide sulfate. 3'-Phosphoadenylyl sulfate + Lactosylceramide <=> Adenosine 3',5'-bisphosphate + Lactosylceramide sulfate (R12960, EC 2.8.2.11). Catalysed by galactosylceramide sulfotransferase: GAL3ST1.
Lactosylceramide sulfate => Lactosylceramide. Lactosylceramide sulfate + H2O <=> Lactosylceramide + Sulfate (R12961, EC 3.1.6.8). Catalysed by arylsulfatase A: ARSA.
Lactosylceramide sulfate => Gangliotriaosylceramide-II3 sulfate. UDP-N-acetyl-D-galactosamine + Lactosylceramide sulfate <=> UDP + Gangliotriaosylceramide-II3 sulfate (R12962, EC 2.4.1.92). Catalysed by (N-Acetylneuraminyl)-galactosylglucosylceramide N-acetylgalactosaminyltransferase: B4GALNT1 (137202110).
Sphingosine 1-phosphate => Sphingosine. Sphingosine 1-phosphate + H2O <=> Sphingosine + Orthophosphate (R06521, EC 3.1.3.4). Catalysed by phospholipid phosphatase: PLPP3, PLPP1, PLPP2.
GM4 => Galactosylceramide. Galactosylceramide + N-Acetylneuraminate <=> GM4 + H2O (R04018, EC 3.2.1.18). Catalysed by sialidase-2/3/4: NEU3 (137230614).
alpha-D-Galactosyl-(1->4)-beta-D-galactosyl-(1->4)-beta-D-glucosyl-(1<->1)-ceramide => Lactosylceramide. alpha-D-Galactosyl-(1->4)-beta-D-galactosyl-(1->4)-beta-D-glucosyl-(1<->1)-ceramide + H2O <=> D-Galactose + Lactosylceramide (R03618, EC 3.2.1.22). Catalysed by alpha-galactosidase: GLA.
GM3 => Lactosylceramide. Lactosylceramide + N-Acetylneuraminate <=> GM3 + H2O (R03491, EC 3.2.1.18). Catalysed by sialidase-2/3/4: NEU3.
D-Glucosylsphingosine => Sphingosine. D-Glucosylsphingosine + H2O <=> D-Glucose + Sphingosine (R13178, EC 3.2.1.45). Catalysed by non-lysosomal glucosylceramidase: GBA2.

The pathway described above: Sphingolipid metabolism - Pseudorca crassidens (false killer whale)
KEGG pathway pcrs00600
Class: Metabolism > Lipid metabolism

[Modules complete in this genome]
Lactosylceramide biosynthesis (M00066)
Sphingosine biosynthesis (M00099)
